Organism: Haloechinothrix aidingensis. Proteins placed by automatic annotation (unreviewed entries).

Sub-pathway: 1,4-dihydroxy-2-naphthoate from chorismate
Step 2 of 7: 2-succinyl-5-enolpyruvyl-6-hydroxy-3-cyclohexene-1-carboxylic-acid synthase (EC 2.2.1.9). Genes: menD (H0B56_03645, A0A838A4Q7)
  isochorismate + 2-oxoglutarate + H(+) = 5-enolpyruvoyl-6-hydroxy-2-succinyl-cyclohex-3-ene-1-carboxylate + CO2 [RHEA:25593]
Step 4 of 7: o-succinylbenzoate synthase (EC 4.2.1.113). Genes: menC (H0B56_06215, A0A838A953)
  (1R,6R)-6-hydroxy-2-succinyl-cyclohexa-2,4-diene-1-carboxylate = 2-succinylbenzoate + H2O [RHEA:10196]
Step 6 of 7: 1,4-dihydroxy-2-naphthoyl-CoA synthase (EC 4.1.3.36). Genes: menB (H0B56_03640, A0A838A890)
  2-succinylbenzoyl-CoA + H(+) = 1,4-dihydroxy-2-naphthoyl-CoA + H2O [RHEA:26562]

Pathway: 1,4-dihydroxy-2-naphthoate biosynthesis (quinol/quinone metabolism) in Haloechinothrix aidingensis.
